Organism: Canibacter oris. Proteins placed by automatic annotation (unreviewed entries).

Sub-pathway: nicotinate D-ribonucleotide from nicotinate
Step 1 of 1: nicotinate phosphoribosyltransferase (EC 6.3.4.21). Genes: F5897_000032 (A0A840DNH1)
  5-phospho-alpha-D-ribose 1-diphosphate + nicotinate + ATP + H2O = nicotinate beta-D-ribonucleotide + ADP + phosphate + diphosphate [RHEA:36163]

Sub-pathway: deamido-NAD(+) from nicotinate D-ribonucleotide
Step 1 of 1: nicotinate-nucleotide adenylyltransferase (EC 2.7.7.18). Genes: nadD (F5897_000077, A0A840DBC2)
  nicotinate beta-D-ribonucleotide + ATP + H(+) = deamido-NAD(+) + diphosphate [RHEA:22860]

Sub-pathway: NAD(+) from deamido-NAD(+) (ammonia route)
Step 1 of 1: NAD(+) synthase (EC 6.3.1.5). Genes: nadE (F5897_001232, A0A840DQV6)
  deamido-NAD(+) + NH4(+) + ATP = AMP + diphosphate + NAD(+) + H(+) [RHEA:21188]

Pathway: NAD(+) biosynthesis (cofactor biosynthesis) in Canibacter oris.
